A KEGG organism pathway
Organism: Bartonella australis (Prokaryotes > Bacteria > Alphaproteobacteria > Bartonella)
Derived from the reference map by orthology, which does not show that the pathway is active here.

Genes:
  mfd (BAnh1_06730): transcription-repair coupling factor (superfamily II helicase) [K03723; EC 5.6.2.4]
  uvrA (BAnh1_07490): excinuclease ABC subunit [K03701]
  uvrB (BAnh1_08740): excinuclease ABC subunit [K03702]
  uvrC (BAnh1_04830): excinuclease ABC subunit [K03703]

This pathway is Nucleotide excision repair - Bartonella australis.
KEGG pathway baus03420
Class: Genetic Information Processing > Replication and repair

Nucleotide excision repair (NER) is a mechanism to recognize and repair bulky DNA damage caused by compounds, environmental carcinogens, and exposure to UV-light. In humans hereditary defects in the NER pathway are linked to at least three diseases: xeroderma pigmentosum (XP), Cockayne syndrome (CS), and trichothiodystrophy (TTD). The repair of damaged DNA involves at least 30 polypeptides within two different sub-pathways of NER known as transcription-coupled repair (TCR-NER) and global genome repair (GGR-NER). TCR refers to the expedited repair of lesions located in the actively transcribed strand of genes by RNA polymerase II (RNAP II). In GGR-NER the first step of damage recognition involves XPC-hHR23B complex together with XPE complex (in prokaryotes, uvrAB complex). The following steps of GGR-NER and TCR-NER are similar.
